A KEGG organism pathway
Organism: Metabacillus dongyingensis (Prokaryotes > Bacteria > Bacilli > Metabacillus)
Projected from a reference pathway through KEGG orthologs, so not all of it need apply to this organism.

Interactions and regulation (reference wiring, genes placed by orthology)
  K8L98_19855 [luxS] is linked to R-THMF (relation type not given).
  R-THMF is linked to K8L98_05145 [lsrR] (relation type not given).
  K8L98_05145 [lsrR] represses expression of K8L98_05140 [lsrA], lsrB, K8L98_05135 [lsrC], K8L98_05130 [lsrD], lsrF, lsrK and K8L98_05145 [lsrR].
  comX is linked to K8L98_21145 [comP] via ComX pheromone.
  K8L98_21145 [comP] activates K8L98_21140 [comA] by phosphorylation.
  K8L98_23875 [spo0F] activates spo0A by phosphorylation.
  K8L98_18445 [spo0B] activates spo0A by phosphorylation.

Genes
  K8L98_19855: S-ribosylhomocysteine lyase [K07173; EC 4.4.1.21]
  hfq (K8L98_12020): RNA chaperone Hfq [K03666]
  trpE (K8L98_16460): anthranilate synthase component I [K01657; EC 4.1.3.27]
  K8L98_11675: PhzF family phenazine biosynthesis protein [K06998; EC 5.3.3.17]
  K8L98_04685: PhzF family phenazine biosynthesis protein [K06998; EC 5.3.3.17]
  lsrB (K8L98_05125): autoinducer 2 ABC transporter substrate-binding protein LsrB [K10555]
  K8L98_05135: sugar ABC transporter permease [K10556]
  K8L98_05130: autoinducer 2 import system permease LsrD [K10557]
  K8L98_05140: ATP-binding cassette domain-containing protein [K10558]
  lsrK (K8L98_05150): autoinducer-2 kinase [K11216; EC 2.7.1.189]
  K8L98_05145: sugar-binding transcriptional regulator [K11531]
  lsrF (K8L98_05160): 3-hydroxy-5-phosphonooxypentane-2,4-dione thiolase [K08321; EC 2.3.1.245]
  K8L98_22030: extracellular solute-binding protein [K02055]
  K8L98_04410: ABC transporter substrate-binding protein [K02055]
  K8L98_22015: ABC transporter permease subunit [K02053]
  K8L98_04425: ABC transporter permease [K02053]
  K8L98_22020: ABC transporter permease subunit [K02054]
  K8L98_04420: ABC transporter permease [K02054]
  K8L98_22010: ABC transporter ATP-binding protein [K02052]
  K8L98_04415: ABC transporter ATP-binding protein [K02052]
  K8L98_10135: ABC transporter substrate-binding protein [K01999]
  K8L98_02770: ABC transporter substrate-binding protein [K01999]
  K8L98_10115: branched-chain amino acid ABC transporter permease [K01997]
  K8L98_02775: branched-chain amino acid ABC transporter permease [K01997]
  K8L98_10120: branched-chain amino acid ABC transporter permease [K01998]
  K8L98_02780: branched-chain amino acid ABC transporter permease [K01998]
  K8L98_10125: ABC transporter ATP-binding protein [K01995]
  K8L98_02785: ABC transporter ATP-binding protein [K01995]
  K8L98_10130: ABC transporter ATP-binding protein [K01996]
  K8L98_02790: ABC transporter ATP-binding protein [K01996]
  K8L98_08085: long-chain fatty acid--CoA ligase [K01897; EC 6.2.1.3]
  K8L98_10065: long-chain fatty acid--CoA ligase [K01897; EC 6.2.1.3]
  K8L98_18785: AMP-binding protein [K01897; EC 6.2.1.3]
  K8L98_22150: AMP-binding protein [K01897; EC 6.2.1.3]
  K8L98_05185: fatty acid--CoA ligase family protein [K01897; EC 6.2.1.3]
  ribD (K8L98_16820): bifunctional diaminohydroxyphosphoribosylaminopyrimidine deaminase/5-amino-6-(5-phosphoribosylamino)uracil reductase RibD [K11752; EC 3.5.4.26, 1.1.1.193]
  K8L98_13245: DMT family transporter [K09936]
  K8L98_05880: peptide ABC transporter substrate-binding protein [K15580]
  K8L98_05885: ABC transporter permease [K15581]
  K8L98_05890: ABC transporter permease [K15582]
  K8L98_05895: ABC transporter ATP-binding protein [K15583]
  K8L98_19815: dipeptide/oligopeptide/nickel ABC transporter ATP-binding protein [K10823]
  K8L98_05900: ATP-binding cassette domain-containing protein [K10823]
  K8L98_19835: ABC transporter substrate-binding protein [K02035]
  K8L98_02950: glutathione ABC transporter substrate-binding protein [K02035]
  K8L98_22870: oligopeptide-binding protein AppA [K02035]
  K8L98_05845: peptide-binding protein [K02035]
  K8L98_13230: ABC transporter permease subunit [K02033]
  K8L98_02940: ABC transporter permease [K02033]
  K8L98_22880: ABC transporter permease [K02033]
  K8L98_05850: ABC transporter permease [K02033]
  K8L98_19825: ABC transporter permease subunit [K02034]
  K8L98_02945: ABC transporter permease [K02034]
  K8L98_03485: ABC transporter permease [K02034]
  K8L98_22215: ABC transporter permease subunit [K02034]
  K8L98_22875: ABC transporter permease [K02034]
  K8L98_05855: ABC transporter permease [K02034]
  K8L98_19820: ABC transporter ATP-binding protein [K02031]
  K8L98_02935: ABC transporter ATP-binding protein [K02031]
  K8L98_03465: ABC transporter ATP-binding protein [K02031]
  K8L98_22890: ABC transporter ATP-binding protein [K02031]
  K8L98_05835: ABC transporter ATP-binding protein [K02031]
  K8L98_08165: ATP-binding cassette domain-containing protein [K02032]
  K8L98_02930: dipeptide ABC transporter ATP-binding protein [K02032]
  K8L98_03470: dipeptide ABC transporter ATP-binding protein [K02032]
  K8L98_22885: dipeptide ABC transporter ATP-binding protein [K02032]
  K8L98_05840: dipeptide ABC transporter ATP-binding protein [K02032]
  yidC (K8L98_13630): membrane protein insertase YidC [K03217]
  spoIIIJ (K8L98_24830): YidC family membrane integrase SpoIIIJ [K03217]
  comX (K8L98_21150): competence pheromone ComX [K02253]
  K8L98_21155: polyprenyl synthetase family protein [K02251]
  K8L98_21145: sensor histidine kinase [K07680; EC 2.7.13.3]
  K8L98_21140: response regulator transcription factor [K07691]
  K8L98_05350: competence protein ComK [K02250]
  K8L98_23260: competence protein ComK [K02250]
  secDF (K8L98_18325): protein translocase subunit SecDF [K12257]
  secE (K8L98_00670): preprotein translocase subunit SecE [K03073]
  secG (K8L98_22600): preprotein translocase subunit SecG [K03075]
  secY (K8L98_00845): preprotein translocase subunit SecY [K03076]
  yajC (K8L98_18350): preprotein translocase subunit YajC [K03210]
  secA (K8L98_22995): preprotein translocase subunit SecA [K03070; EC 7.4.2.8]
  ftsY (K8L98_10855): signal recognition particle-docking protein FtsY [K03110]
  ffh (K8L98_10865): signal recognition particle protein [K03106; EC 3.6.5.4]
  K8L98_23105: response regulator transcription factor [K07692]
  K8L98_23875: response regulator [K02490]
  K8L98_18445: sporulation initiation phosphotransferase B [K06375; EC 2.7.-.-]
  spo0A (K8L98_17275): sporulation transcription factor Spo0A [K07699]
  K8L98_08775: helix-turn-helix transcriptional regulator [K20480]
  K8L98_16980: helix-turn-helix domain-containing protein [K20480]
  K8L98_20505: helix-turn-helix transcriptional regulator [K20480]

This pathway is Quorum sensing - Metabacillus dongyingensis.
KEGG pathway mdg02024
Class: Cellular Processes > Cellular community - prokaryotes
